Alpha-ribazole biosynthesis in Indolivaga alginatilytica

Class: Nucleoside biosynthesis. Proteins placed by automatic annotation (unreviewed entries).

Sub-pathway: alpha-ribazole from 5,6-dimethylbenzimidazole
Step 1 of 2: nicotinate-nucleotide--dimethylbenzimidazole phosphoribosyltransferase (EC 2.4.2.21). Genes: CLV62_106125 (A0A2V3PTG4), CLV62_101556 (A0A2V3PU96)
  5,6-dimethylbenzimidazole + nicotinate beta-D-ribonucleotide = alpha-ribazole 5'-phosphate + nicotinate + H(+) [RHEA:11196]
